Zeatin biosynthesis in Bacillus atrophaeus Detrick 3
Subsystem of AGORA2 Bacillus atrophaeus Detrick 3, a genome-scale metabolic model of Bacillus atrophaeus Detrick 3, version 2.01. It holds 3 reactions and 3 genes.

- ATP + Dimethylallyl diphosphate + H+ <-> Isopentenyladenosine-5-triphosphate + Diphosphate in the cytosol. 2-Isopentenyl-diphosphate:ATP delta2-isopentenyltransferase, encoded by BATRDET3_RS00280 or WP_003328546.1.
- ADP + Dimethylallyl diphosphate + H+ <-> Isopnetenyladenosine-5-diphosphate + Diphosphate in the cytosol. 2-Isopentenyl-diphosphate:ADP delta2-isopentenyltransferase, encoded by WP_003328546.1 or BATRDET3_RS00280.
- 2-[(2R,5Z)-2-Carboxy-4-methylthiazol-5(2H)-ylidene]ethyl phosphate <-> 4-Methyl-5-[2-(phosphonooxy)ethyl]-1,3-thiazole-2-carboxylate in the cytosol. Thiazole tautomerase (TenI), encoded by 720558.3.3663_3.peg.